Organism: Candidatus Nitrosopelagicus brevis CN25, genome GCF_000812185.1 (Nitrososphaerota); 2 of 6 orthologous groups of one pathway present.

- GdhA, Glutamate dehydrogenase (COG0334; EC 1.4.1.2;EC 1.4.1.4): T478_RS05195 (WP_048105696.1, 424 aa)
- GlnA, Glutamine synthetase (COG0174; EC 6.3.1.2): T478_RS07270 (WP_048106566.1, 486 aa)
Not found in this genome: GltB1 (COG0067), GltB2 (COG0069), GltB3 (COG0070), GltD (COG0493)

Pathway or system: Glutamine biosynthesis.
